A KEGG organism pathway
Organism: Nostoc carneum (Prokaryotes > Bacteria > Cyanobacteriota > Nostoc)
Projected from a reference pathway through KEGG orthologs, so not all of it need apply to this organism.
Only part of this genome's gene assignments is listed here.

Reactions:
* Oxaloacetate + Propanoyl-CoA <=> 2-Methylcitrate. 2-Methylcitrate + CoA <=> Propanoyl-CoA + Oxaloacetate + H2O (R00931, EC 2.3.3.5). Catalysed by 2-methylcitrate synthase: gltA (NIES2107_03730).
* Propanoyl-CoA <=> Propionyladenylate. Propionyladenylate + CoA <=> AMP + Propanoyl-CoA (R00926, EC 6.2.1.1). Catalysed by acetyl-CoA synthetase: NIES2107_57700.
* Propionyladenylate <=> Propanoate. ATP + Propanoate <=> Diphosphate + Propionyladenylate (R01354, EC 6.2.1.1). Catalysed by acetyl-CoA synthetase: NIES2107_57700.
* Acetyl-CoA => Malonyl-CoA. ATP + Acetyl-CoA + HCO3- <=> ADP + Orthophosphate + Malonyl-CoA (R00742, EC 6.4.1.2). Catalysed by acetyl-CoA carboxylase carboxyl transferase subunit alpha: NIES2107_57530.

This pathway is Propanoate metabolism - Nostoc carneum.
KEGG pathway ncw00640
Class: Metabolism > Carbohydrate metabolism
